Cytoskeleton organisation > microfilament network > myosin microfilament-based motor protein activities > myosin adaptor protein (MadA)
Musa acuminata, MapMan bin assignment (PLAZA 5.0)

Identifier: 20.2.4.4
Parent bin: Cytoskeleton organisation > microfilament network > myosin microfilament-based motor protein activities

Genes assigned to this bin (5):
Ma01_g17980, Ma03_g09500, Ma04_g10320, Ma08_g14160, Ma08_g22180
